Organism: Desulfohalobium retbaense DSM 5692, genome GCF_000024325.1 (Thermodesulfobacteriota); 6 of 12 orthologous groups of one pathway present.

- RlmE, 23S rRNA U2552 (ribose-2'-O)-methylase RlmE/FtsJ (COG0293; EC 2.1.1.166): DRET_RS08765 (WP_015752176.1, 199 aa)
  uridine(2552) in 23S rRNA + S-adenosyl-L-methionine = 2'-O-methyluridine(2552) in 23S rRNA + S-adenosyl-L-homocysteine + H(+)
- RlmH, 23S rRNA pseudoU1915 N3-methylase RlmH (COG1576; EC 2.1.1.177): DRET_RS02715 (WP_015750999.1, 155 aa)
  pseudouridine(1915) in 23S rRNA + S-adenosyl-L-methionine = N(3)-methylpseudouridine(1915) in 23S rRNA + S-adenosyl-L-homocysteine + H(+)
- RlmN, 23S rRNA A2503 and tRNA A37 adenine C2-methylase RlmN (COG0820; EC 2.1.1.192): DRET_RS11230 (WP_015752668.1, 359 aa)
  (1) adenosine(2503) in 23S rRNA + 2 reduced [2Fe-2S]-[ferredoxin] + 2 S-adenosyl-L-methionine = 2-methyladenosine(2503) in 23S rRNA + 5'-deoxyadenosine + L-methionine + 2 oxidized [2Fe-2S]-[ferredoxin] + S-adenosyl-L-homocysteine. (2) adenosine(37) in tRNA + 2 reduced [2Fe-2S]-[ferredoxin] + 2 S-adenosyl-L-methionine = 2-methyladenosine(37) in tRNA + 5'-deoxyadenosine + L-methionine + 2 oxidized [2Fe-2S]-[ferredoxin] + S-adenosyl-L-homocysteine
- RlhA, 23S rRNA C2501 and tRNA U34 5'-hydroxylation protein RlhA/YrrN/YrrO (COG0826): DRET_RS01625 (WP_015750788.1, 656 aa), DRET_RS03575 (WP_015751166.1, 408 aa), DRET_RS06535 (WP_015751740.1, 352 aa)
- RluA, 23S rRNA- or tRNA-specific pseudouridine synthase RluA (COG0564; EC 5.4.99.28;EC 5.4.99.29): DRET_RS05005 (WP_015751440.1, 547 aa), DRET_RS06460 (WP_015751725.1, 237 aa), DRET_RS08370 (WP_015752108.1, 285 aa), DRET_RS12330 (WP_015752875.1, 299 aa)
  uridine(32) in tRNA = pseudouridine(32) in tRNA; uridine(746) in 23S rRNA = pseudouridine(746) in 23S rRNA
- YhaM, 23S rRNA maturation 3'-5' exoribonuclease YhaM (COG3481): DRET_RS07015 (WP_015751838.1, 343 aa)
Not found in this genome: RlmF (COG3129), RlmJ (COG2961), RlmK (COG1092), RlmL (COG0116), RlmM (COG2933), MrnC (COG1939)

Pathway or system: 23S rRNA modification.
